# Glutathione metabolism - Scyliorhinus canicula (smaller spotted catshark)
KEGG pathway scau00480
Organism: Scyliorhinus canicula (smaller spotted catshark) (Eukaryotes > Animals > other Vertebrates > Cartilaginous fishes)
Genes are placed on KEGG's reference pathway by orthology. The organism may not use every step.
Class: Metabolism > Metabolism of other amino acids

[Glutathione biosynthesis, glutamate => glutathione (module M00118, complete in this genome)]
1. L-Glutamate => gamma-L-Glutamyl-L-cysteine. ATP + L-Glutamate + L-Cysteine <=> ADP + Orthophosphate + gamma-L-Glutamyl-L-cysteine (R00894, EC 6.3.2.2). Catalysed by glutamate---cysteine ligase catalytic subunit: gclc (119967650); glutamate---cysteine ligase regulatory subunit: gclm (119964419).
2. gamma-L-Glutamyl-L-cysteine => Glutathione. ATP + gamma-L-Glutamyl-L-cysteine + Glycine <=> ADP + Orthophosphate + Glutathione (R00497, EC 6.3.2.3). Catalysed by glutathione synthase: 119969691, 119969692.

[Further reactions]
- gamma-L-Glutamyl-L-cysteine => L-Cysteine + 5-Oxoproline. gamma-L-Glutamyl-L-cysteine <=> 5-Oxoproline + L-Cysteine (R02743, EC 4.3.2.9). Catalysed by gamma-glutamylcyclotransferase: 119965911.
- 5-Oxoproline => L-Glutamate. ATP + 5-Oxoproline + 2 H2O <=> ADP + Orthophosphate + L-Glutamate (R00251, EC 3.5.2.9). Catalysed by 5-oxoprolinase (ATP-hydrolysing): oplah (119965716).
- Glutathione => Glutathione disulfide. Hydrogen peroxide + 2 Glutathione <=> Glutathione disulfide + 2 H2O (R00274, EC 1.11.1.9). Catalysed by glutathione peroxidase: gpx9 (119956212), gpx2 (119957218), 119962808, gpx7 (119964573), gpx3 (119965452).
- Cys-Gly => Glycine + L-Cysteine. Cys-Gly + H2O <=> L-Cysteine + Glycine (R00899, EC 3.4.11.1, 3.4.11.2). Catalysed by leucyl aminopeptidase: 119957307; aminopeptidase N: 119958593, 119974802; cytosol aminopeptidase: lap3 (119963049).
- (5-L-Glutamyl)-L-amino acid <=> 5-Oxoproline + L-Amino acid (R03749, EC 4.3.2.9). Catalysed by gamma-glutamylcyclotransferase: 119965911.
- Glutathione => Glutathione disulfide. Insulin + 2 Glutathione <=> Reduced insulin + Glutathione disulfide (R02824, EC 1.8.4.2). Catalysed by protein-disulfide reductase (glutathione): txndc12 (119964581).
- Glutathione => Glutathione disulfide. Lipid hydroperoxide + 2 Glutathione <=> Lipid + Glutathione disulfide + 2 H2O (R03167, EC 1.11.1.12). Catalysed by phospholipid-hydroperoxide glutathione peroxidase: 119952952.
- RX + Glutathione => R-S-Glutathione. RX + Glutathione <=> Halide + R-S-Glutathione (R03522, EC 2.5.1.18). Catalysed by prostaglandin-H2 D-isomerase / glutathione transferase: 119963514; glutathione S-transferase kappa 1: 119951015; glutathione transferase: lancl1 (119958137).
- R-S-Cysteinylglycine => S-Substituted L-cysteine + Glycine. R-S-Cysteinylglycine + H2O <=> S-Substituted L-cysteine + Glycine (R04951, EC 3.4.11.1, 3.4.11.2). Catalysed by leucyl aminopeptidase: 119957307; aminopeptidase N: 119958593, 119974802; cytosol aminopeptidase: lap3.
- Glutathione => Glutathione disulfide. Protein dithiol + Glutathione disulfide <=> Protein disulfide + 2 Glutathione (R03915, EC 1.8.4.2). Catalysed by protein-disulfide reductase (glutathione): txndc12.
- Glutathione <=> Cys-Gly + 5-Oxoproline (R11861, EC 4.3.2.7). Catalysed by glutathione-specific gamma-glutamylcyclotransferase: chac1 (119956040), chac2 (119972776).
- Glutathione => Glutathione disulfide. 2 Glutathione + ROOH <=> Glutathione disulfide + H2O + ROH (R12578, EC 1.11.1.27). Catalysed by peroxiredoxin 6: 119951436, prdx6 (119964891).
- Spermidine => Spermine. S-Adenosylmethioninamine + Spermidine <=> 5'-Methylthioadenosine + Spermine (R02869, EC 2.5.1.22). Catalysed by spermine synthase: sms (119969335).
- Tryparedoxin => Tryparedoxin disulfide. 2'-Deoxyribonucleoside diphosphate + Tryparedoxin disulfide + H2O <=> Ribonucleoside diphosphate + Tryparedoxin (R08363, EC 1.17.4.1). Catalysed by ribonucleoside-diphosphate reductase subunit M1: rrm1 (119977372); ribonucleoside-diphosphate reductase subunit M2: rrm2l (119967363), rrm2 (119967565).
- Trypanothione => Trypanothione disulfide. 2'-Deoxyribonucleoside diphosphate + Trypanothione disulfide + H2O <=> Ribonucleoside diphosphate + Trypanothione (R08364, EC 1.17.4.1). Catalysed by ribonucleoside-diphosphate reductase subunit M1: rrm1; ribonucleoside-diphosphate reductase subunit M2: rrm2l, rrm2.
- NADP+ => NADPH. Isocitrate + NADP+ <=> 2-Oxoglutarate + CO2 + NADPH + H+ (R00267, EC 1.1.1.42). Catalysed by isocitrate dehydrogenase: idh1 (119961252), 119970583, idh2 (119974445).
- NADP+ => NADPH. 6-Phospho-D-gluconate + NADP+ <=> D-Ribulose 5-phosphate + CO2 + NADPH + H+ (R01528, EC 1.1.1.44). Catalysed by 6-phosphogluconate dehydrogenase: pgd (119979303).
- L-Ornithine => Putrescine. L-Ornithine <=> Putrescine + CO2 (R00670, EC 4.1.1.17). Catalysed by ornithine decarboxylase: 119966050.
- Putrescine => Spermidine. S-Adenosylmethioninamine + Putrescine <=> 5'-Methylthioadenosine + Spermidine (R01920, EC 2.5.1.16). Catalysed by spermidine synthase: srm (119979414).
- Cadaverine => Aminopropylcadaverine. S-Adenosylmethioninamine + Cadaverine <=> 5'-Methylthioadenosine + Aminopropylcadaverine (R08359, EC 2.5.1.16). Catalysed by spermidine synthase: srm.

[Modules complete in this genome]
- Glutathione biosynthesis, glutamate => glutathione (M00118)
